Fatty acid biosynthesis in Pseudodesulfovibrio cashew

Class: Lipid metabolism. Proteins placed by automatic annotation (unreviewed entries).

Member: enoyl-[acyl-carrier-protein] reductase (NADH) (EC 1.3.1.9). Genes: GM415_04930 (A0A6I6JBP2)
  a 2,3-saturated acyl-[ACP] + NAD(+) = a (2E)-enoyl-[ACP] + NADH + H(+) [RHEA:10240]
Member: beta-ketoacyl-[acyl-carrier-protein] synthase III (EC 2.3.1.180). Genes: fabH (GM415_08175, A0A6I6JBG0)
  malonyl-[ACP] + acetyl-CoA + H(+) = 3-oxobutanoyl-[ACP] + CO2 + CoA [RHEA:12080]
Member: 3-oxoacyl-[acyl-carrier-protein] reductase (EC 1.1.1.100). Genes: fabG (GM415_08180, A0A6I6JBF2)
  a (3R)-hydroxyacyl-[ACP] + NADP(+) = a 3-oxoacyl-[ACP] + NADPH + H(+) [RHEA:17397]
Member: beta-ketoacyl-[acyl-carrier-protein] synthase I (EC 2.3.1.41); beta-ketoacyl-[acyl-carrier-protein] synthase II (EC 2.3.1.179). Genes: fabF (GM415_08190, A0A6I6JGF8)
  a fatty acyl-[ACP] + malonyl-[ACP] + H(+) = a 3-oxoacyl-[ACP] + holo-[ACP] + CO2 [RHEA:22836]
  (9Z)-hexadecenoyl-[ACP] + malonyl-[ACP] + H(+) = 3-oxo-(11Z)-octadecenoyl-[ACP] + holo-[ACP] + CO2 [RHEA:55040]
Other members. Genes: acpP (GM415_08185, A0A6I6JIV7)
